MapMan bin: Chromatin organisation > chromatin structure > DNA wrapping > histone (H2B)
Species: Sorghum bicolor
Database: MapMan bin assignment (PLAZA 5.0)
Identifier: 12.1.1.2
Parent bin: Chromatin organisation > chromatin structure > DNA wrapping

Genes assigned to this bin (13):
LOC8055359, LOC8057774, LOC8060294, LOC8061715, LOC8061771, LOC8071803, LOC8072250, LOC8075145, LOC8078228, LOC8079038, LOC8080638, LOC8084914, Sobic.003G067500
